Organism: Flavobacterium gillisiae. Proteins placed by automatic annotation (unreviewed entries).

Member: starch synthase (EC 2.4.1.21). Genes: glgA (SAMN05443667_11732, A0A1H4G799)
  [(1->4)-alpha-D-glucosyl](n) + ADP-alpha-D-glucose = [(1->4)-alpha-D-glucosyl](n+1) + ADP + H(+) [RHEA:18189]
Other members. Genes: glgB (SAMN05443667_11730, A0A1H4G8R1)

Pathway: glycogen biosynthesis (glycan biosynthesis) in Flavobacterium gillisiae.
